MapMan bin: Multi-process regulation > Programmed Cell Death (PCD) system > PCD suppressor (BON)
Species: Lolium perenne
Database: MapMan bin assignment (PLAZA 5.0)
Identifier: 27.2.5
Parent bin: Multi-process regulation > Programmed Cell Death (PCD) system

Genes assigned to this bin (2):
- V3.Lp_chr6_0G3726
- V3.Lp_chr1_0G13620
